Heme O biosynthesis in Marisediminitalea lipolytica

Class: Porphyrin-containing compound metabolism. Proteins placed by automatic annotation (unreviewed entries).

Sub-pathway: heme O from protoheme
Step 1 of 1: heme o synthase (EC 2.5.1.141). Genes: cyoE (BFC17_01560, A0A1E8FAM8), cyoE (BFC17_01855, A0A1E8FC19)
  heme b + (2E,6E)-farnesyl diphosphate + H2O = Fe(II)-heme o + diphosphate [RHEA:28070]
